CMP-3-deoxy-D-manno-octulosonate biosynthesis in Methylomicrobium album BG8

Class: Nucleotide-sugar biosynthesis. Proteins placed by automatic annotation (unreviewed entries).

Sub-pathway: CMP-3-deoxy-D-manno-octulosonate from 3-deoxy-D-manno-octulosonate and CTP
Step 1 of 1: 3-deoxy-manno-octulosonate cytidylyltransferase (EC 2.7.7.38). Genes: kdsB (Metal_0982, H8GGK5)
  3-deoxy-alpha-D-manno-oct-2-ulosonate + CTP = CMP-3-deoxy-beta-D-manno-octulosonate + diphosphate [RHEA:23448]
